Organism: Avicennia marina
Source: MapMan bin assignment (PLAZA 5.0)

Component (20):
MSTRG.5816 MSTRG.23649 MSTRG.20763 MSTRG.19468 MSTRG.23653 MSTRG.19238 MSTRG.26462 MSTRG.25719 MSTRG.2027 MSTRG.26986 MSTRG.22208 MSTRG.10520 MSTRG.17209 MSTRG.11890 MSTRG.1777 MSTRG.2805 MSTRG.8542 MSTRG.26647 MSTRG.10355 MSTRG.24390

Cofactor component (5):
MSTRG.26988 MSTRG.35 MSTRG.4796 MSTRG.8541 MSTRG.9010

MapMan bin: RNA biosynthesis > transcriptional regulation > GRF-GIF transcription factor complex
Identifier: 15.5.50
Parent bin: RNA biosynthesis > transcriptional regulation
Child terms with annotated genes: RNA biosynthesis > transcriptional regulation > GRF-GIF transcription factor complex > component GRF (20); RNA biosynthesis > transcriptional regulation > GRF-GIF transcription factor complex > cofactor component GIF (5)
